UMP biosynthesis via salvage pathway in Algoriphagus kandeliae

Class: Pyrimidine metabolism. Proteins placed by automatic annotation (unreviewed entries).

Other members. Genes: E4S40_04840 (A0A4Y9QVK3)
